Isoquinoline alkaloid biosynthesis in Helicobacter acinonychis (strain Sheeba)
Subsystem of Path2Models BMID000000141242, a genome-scale metabolic model of Helicobacter acinonychis (strain Sheeba). It holds 2 reactions and 1 gene.
The model assigns no subsystems; reactions are grouped by the KEGG pathway of their KEGG reaction, so a group may be only a fragment of its pathway. Arrows are two-way because the pipeline did not curate directions.

1. L-tyrosine:2-oxoglutarate aminotransferase (MNXR32524_i), EC 2.6.1.1, 2.6.1.5, 2.6.1.57, 2.6.1.9
   2-oxoglutarate + L-tyrosine zwitterion <=> 3-(4-hydroxyphenyl)pyruvate + L-glutamate  (intracellular)
   Genes: HAC_RS03685
   KEGG R00734

2. L-Tyrosine:oxygen oxidoreductase (deaminating) (MNXR14134_i), EC 1.4.3.2
   H(+) + H2O + dioxygen + L-tyrosine zwitterion <=> H(+) + NH4(+) + 3-(4-hydroxyphenyl)pyruvate + hydrogen peroxide  (intracellular)
   Genes: HAC_RS03685
   KEGG R00729